Tetrahydrofolate interconversion in Marinicauda salina

Class: One-carbon metabolism. Proteins placed by automatic annotation (unreviewed entries).

Member: glycine hydroxymethyltransferase (EC 2.1.2.1); D-alanine 2-hydroxymethyltransferase (EC 2.1.2.7). Genes: glyA (DDZ18_05265, A0A2U2BVI8)
  (6R)-5,10-methylene-5,6,7,8-tetrahydrofolate + glycine + H2O = (6S)-5,6,7,8-tetrahydrofolate + L-serine [RHEA:15481]
  (6R)-5,10-methylene-5,6,7,8-tetrahydrofolate + D-alanine + H2O = 2-methylserine + (6S)-5,6,7,8-tetrahydrofolate [RHEA:10064]
Member: methylenetetrahydrofolate reductase (NADH) (EC 1.5.1.54); methylenetetrahydrofolate reductase [NAD(P)H] (EC 1.5.1.20). Genes: metF (DDZ18_08790, A0A2U2BUN4)
  (6S)-5-methyl-5,6,7,8-tetrahydrofolate + NAD(+) = (6R)-5,10-methylene-5,6,7,8-tetrahydrofolate + NADH + H(+) [RHEA:19821]
Member: methylenetetrahydrofolate dehydrogenase (NADP(+)) (EC 1.5.1.5); methenyltetrahydrofolate cyclohydrolase (EC 3.5.4.9). Genes: folD (DDZ18_00965, A0A2U2BW36)
  (6R)-5,10-methylene-5,6,7,8-tetrahydrofolate + NADP(+) = (6R)-5,10-methenyltetrahydrofolate + NADPH [RHEA:22812]
  (6R)-5,10-methenyltetrahydrofolate + H2O = (6R)-10-formyltetrahydrofolate + H(+) [RHEA:23700]
